One subsystem of EMBL GEMs Clostridium puniceum DSM 2619, a genome-scale metabolic model of Clostridium puniceum DSM 2619: 62 reactions and 2 genes.
The model file names no subsystems; reactions are grouped by the subsystem or pathway that their identifiers have in BiGG, VMH, KEGG or MetaCyc, so a group may be only a fragment of its pathway.

1. 3 hydroxyphenylacetic acid transport via diffusion extracellular to periplasm
   3 Hydroxyphenylacetic acid [extracellular space] <-> 3 Hydroxyphenylacetic acid [periplasm]
   Genes: WP_077846855.1

2. LalaDgluMdap (tripeptide) transport via diffusion (extracellular to periplasm)
   L-alanine-D-glutamate-meso-2,6-diaminoheptanedioate [extracellular space] <-> L-alanine-D-glutamate-meso-2,6-diaminoheptanedioate [periplasm]

3. N-Acetyl-D-glucosamine transport via diffusion (extracellular to periplasm)
   N-Acetyl-D-glucosamine [extracellular space] <-> N-Acetyl-D-glucosamine [periplasm]

4. Acetate transport via diffusion (extracellular to periplasm)
   Acetate [extracellular space] <-> Acetate [periplasm]
   Genes: WP_077846402.1

5. Adenine transport via diffusion (extracellular to periplasm)
   Adenine [extracellular space] <-> Adenine [periplasm]

6. GlcNAc-anhMurNAc transport via diffusion (extracellular to periplasm)
   N-Acetyl-D-glucosamine(anhydrous)N-Acetylmuramic acid [extracellular space] <-> N-Acetyl-D-glucosamine(anhydrous)N-Acetylmuramic acid [periplasm]

7. L-arginine transport via diffusion (extracellular to periplasm)
   L-Arginine [extracellular space] <-> L-Arginine [periplasm]

8. L-ascorbate transport via diffusion (extracellular to periplasm)
   L-Ascorbate [extracellular space] <-> L-Ascorbate [periplasm]

9. Butyrate transport via diffusion (extracellular to periplasm)
   Butyrate (n-C4:0) [extracellular space] <-> Butyrate (n-C4:0) [periplasm]
   Genes: WP_077846402.1

10. Calcium (Ca+2) transport via diffusion (extracellular to periplasm), EC 3.6.3.8
   Calcium [extracellular space] <-> Calcium [periplasm]
   Genes: WP_077846402.1

11. Cadmium (Cd+2) transport via diffusion (extracellular to periplasm)
   Cadmium [extracellular space] <-> Cadmium [periplasm]
   Genes: WP_077846402.1

12. Chloride (Cl-1) transport via diffusion (extracellular to periplasm)
   Chloride [extracellular space] <-> Chloride [periplasm]
   Genes: WP_077846402.1

13. CO2 transport via diffusion (extracellular to periplasm)
   CO2 [extracellular space] <-> CO2 [periplasm]
   Genes: WP_077846402.1

14. Cobalt (Co+2) transport via diffusion (extracellular to periplasm)
   Co2+ [extracellular space] <-> Co2+ [periplasm]
   Genes: WP_077846402.1

15. Copper (Cu+2) transport via diffusion (extracellular to periplasm)
   Cu2+ [extracellular space] <-> Cu2+ [periplasm]
   Genes: WP_077846402.1

16. D-Alanine transport via diffusion (extracellular to periplasm)
   D-Alanine [extracellular space] <-> D-Alanine [periplasm]

17. D-arabinose transport via diffusion (extracellular to periplasm)
   D Arabinose [extracellular space] <-> D Arabinose [periplasm]
   Genes: WP_077846855.1

18. Decanoate transport via diffusion (extracellular to periplasm)
   Decanoate (n-C10:0) [extracellular space] <-> Decanoate (n-C10:0) [periplasm]

19. Ethanol transport via diffusion (extracellular to periplasm)
   Ethanol [extracellular space] <-> Ethanol [periplasm]
   Genes: WP_077846402.1

20. Iron (II) transport via diffusion (extracellular to periplasm)
   Fe2+ [extracellular space] <-> Fe2+ [periplasm]
   Genes: WP_077846402.1

21. Iron (III) transport via diffusion (extracellular to periplasm)
   Fe3+ [extracellular space] <-> Fe3+ [periplasm]
   Genes: WP_077846402.1

22. Formate transport via diffusion (extracellular to periplasm)
   Formate [extracellular space] <-> Formate [periplasm]
   Genes: WP_077846402.1

23. D-galactonate transport via diffusion (extracellular to periplasm)
   D-Galactonate [extracellular space] <-> D-Galactonate [periplasm]

24. D-galactarte transport via diffusion (extracellular to periplasm)
   D-Galactarate [extracellular space] <-> D-Galactarate [periplasm]

25. D-glucarate transport via diffusion (extracellular to periplasm)
   D-Glucarate [extracellular space] <-> D-Glucarate [periplasm]

26. D-glucuronat transport via diffusion (extracellular to periplasm)
   D-Glucuronate [extracellular space] <-> D-Glucuronate [periplasm]
   Genes: WP_077846402.1

27. D-glycerate transport via diffusion (extracellular to periplasm)
   (R)-Glycerate [extracellular space] <-> (R)-Glycerate [periplasm]

28. Glycerol transport via diffusion (extracellular to periplasm)
   Glycerol [extracellular space] <-> Glycerol [periplasm]
   Genes: WP_077846402.1

29. H2O transport via diffusion (extracellular to periplasm)
   H2O [extracellular space] <-> H2O [periplasm]
   Genes: WP_077846402.1 (can also be spontaneous)

30. Hydrogen transport via diffusion (extracellular to periplasm)
   H2 [extracellular space] <-> H2 [periplasm]
   Genes: WP_077846402.1

31. Proton transport via diffusion (extracellular to periplasm)
   H+ [extracellular space] <-> H+ [periplasm]
   Genes: WP_077846402.1

32. Hexanoate transport via diffusion (extracellular to periplasm)
   Hexanoate (n-C6:0) [extracellular space] <-> Hexanoate (n-C6:0) [periplasm]

33. Hypoxanthine transport via diffusion (extracellular to periplasm)
   Hypoxanthine [extracellular space] <-> Hypoxanthine [periplasm]
   Genes: WP_077846402.1

34. L-isoleucine transport via diffusion (extracellular to periplasm)
   L-Isoleucine [extracellular space] <-> L-Isoleucine [periplasm]
   Genes: WP_077846402.1

35. Potassium transport via diffusion (extracellular to periplasm)
   Potassium [extracellular space] <-> Potassium [periplasm]
   Genes: WP_077846402.1

36. Lactose transport via diffusion (extracellular to periplasm)
   Lactose [extracellular space] <-> Lactose [periplasm]

37. L-leucine transport via diffusion (extracellular to periplasm)
   L-Leucine [extracellular space] <-> L-Leucine [periplasm]
   Genes: WP_077846402.1

38. L-lysine transport via diffusion (extracellular to periplasm)
   L-Lysine [extracellular space] <-> L-Lysine [periplasm]
   Genes: WP_077846402.1

39. 2-O-alpha-mannosyl-D-glycerate transport via diffusion (extracellular to periplasm)
   2(alpha-D-Mannosyl)-D-glycerate [extracellular space] <-> 2(alpha-D-Mannosyl)-D-glycerate [periplasm]

40. Methanol transport via diffusion (extracellular to periplasm)
   Methanol [extracellular space] <-> Methanol [periplasm]
   Genes: WP_077846402.1

41. Magnesium (Mg+2) transport via diffusion (extracellular to periplasm)
   Magnesium [extracellular space] <-> Magnesium [periplasm]
   Genes: WP_077846402.1

42. Manganese (Mn+2) transport via diffusion (extracellular to periplasm)
   Mn2+ [extracellular space] <-> Mn2+ [periplasm]
   Genes: WP_077846402.1

43. Molybdate transport via diffusion (extracellular to periplasm)
   Molybdate [extracellular space] <-> Molybdate [periplasm]
   Genes: WP_077846402.1

44. Sodium transport via diffusion (extracellular to periplasm)
   Sodium [extracellular space] <-> Sodium [periplasm]
   Genes: WP_077846402.1

45. Ammonia transport via diffusion (extracellular to periplasm)
   Ammonium [extracellular space] <-> Ammonium [periplasm]
   Genes: WP_077846402.1 (can also be spontaneous)

46. Nickel transport via diffusion (extracellular to periplasm)
   Nickel [extracellular space] <-> Nickel [periplasm]
   Genes: WP_077846402.1

47. Nitrite transport via diffusion (extracellular to periplasm)
   Nitrite [extracellular space] <-> Nitrite [periplasm]
   Genes: WP_077846402.1

48. Nitrate transport via diffusion (extracellular to periplasm)
   Nitrate [extracellular space] <-> Nitrate [periplasm]
   Genes: WP_077846402.1

49. Octanoate transport via diffusion (extracellular to periplasm)
   Octanoate (n-C8:0) [extracellular space] <-> Octanoate (n-C8:0) [periplasm]

50. Phosphate transport via diffusion (extracellular to periplasm)
   Phosphate [extracellular space] <-> Phosphate [periplasm]
   Genes: WP_077846402.1

51. Propionate transport via diffusion
   Propionate (n-C3:0) [extracellular space] <-> Propionate (n-C3:0) [periplasm]
   Genes: WP_077846402.1

52. Pyruvate transport via diffusion (extracellular to periplasm)
   Pyruvate [extracellular space] <-> Pyruvate [periplasm]
   Genes: WP_077846402.1

53. Raffinose transport transport via diffusion extracellular to periplasm
   Raffinose [extracellular space] <-> Raffinose [periplasm]
   Genes: WP_077846855.1

54. Salicin transport transport via diffusion extracellular to periplasm
   Salicin [extracellular space] <-> Salicin [periplasm]
   Genes: WP_077846855.1

55. Sulfite transport via diffusion (extracellular to periplasm)
   Sulfite [extracellular space] <-> Sulfite [periplasm]
   Genes: WP_077846402.1

56. Sulfate transport via diffusion (extracellular to periplasm)
   Sulfate [extracellular space] <-> Sulfate [periplasm]
   Genes: WP_077846402.1

57. Sucrose transport transport via diffusion (extracellular to periplasm)
   Sucrose [extracellular space] <-> Sucrose [periplasm]

58. Trehalose transport via diffusion (extracellular to periplasm)
   Trehalose [extracellular space] <-> Trehalose [periplasm]

59. Thiosulfate transport via diffusion (extracellular to periplasm)
   Thiosulfate [extracellular space] <-> Thiosulfate [periplasm]
   Genes: WP_077846402.1

60. Uracil transport via diffusion (extracellular to periplasm)
   Uracil [extracellular space] <-> Uracil [periplasm]

61. L-valine transport via diffusion (extracellular to periplasm)
   L-Valine [extracellular space] <-> L-Valine [periplasm]
   Genes: WP_077846402.1

62. Zinc (Zn+2) transport via diffusion (extracellular to periplasm)
   Zinc [extracellular space] <-> Zinc [periplasm]
   Genes: WP_077846402.1

Subsystem: Transport, Outer Membrane Porin